Organism: Pangasianodon hypophthalmus. Proteins placed by automatic annotation (unreviewed entries).

Sub-pathway: tetrahydrobiopterin from 7,8-dihydroneopterin triphosphate
Step 1 of 3: 6-pyruvoyltetrahydropterin synthase (EC 4.2.3.12). Genes: PHYPO_G00033590 (A0A5N5MK87)
  7,8-dihydroneopterin 3'-triphosphate = 6-pyruvoyl-5,6,7,8-tetrahydropterin + triphosphate + H(+) [RHEA:22048]

Pathway: tetrahydrobiopterin biosynthesis (cofactor biosynthesis) in Pangasianodon hypophthalmus.
